DTDP-L-rhamnose biosynthesis in Mycobacterium attenuatum

Class: Carbohydrate biosynthesis. Proteins placed by automatic annotation (unreviewed entries).

Member: dTDP-4-dehydrorhamnose 3,5-epimerase (EC 5.1.3.13). Genes: rmlC (LAUMK136_00960, A0A498PP38)
  dTDP-4-dehydro-6-deoxy-alpha-D-glucose = dTDP-4-dehydro-beta-L-rhamnose [RHEA:16969]
Other members. Genes: rmlD (LAUMK136_01216, A0A498PUX5)
